Organism: Asparagus officinalis
Source: MapMan bin assignment (PLAZA 5.0)

Genes assigned to this bin (2):
- evm.TU.AsparagusV1_02.2274.V1.1
- evm.TU.AsparagusV1_07.1046.V1.1

MapMan bin: Protein translocation > nucleus > nucleocytoplasmic transport > nuclear pore complex (NPC) > central subcomplex > nucleoporin (NUP98)
Identifier: 23.5.1.1.6.1
Parent bin: Protein translocation > nucleus > nucleocytoplasmic transport > nuclear pore complex (NPC) > central subcomplex
